Organism: Sideroxydans lithotrophicus ES-1, genome GCF_000025705.1 (Betaproteobacteria); 2 of 11 orthologous groups of one pathway present.

- NrdB, Ribonucleotide reductase beta subunit (COG0208; EC 1.17.4.1): SLIT_RS13140 (WP_013030753.1, 382 aa)
  a 2'-deoxyribonucleoside 5'-diphosphate + [thioredoxin]-disulfide + H2O = a ribonucleoside 5'-diphosphate + [thioredoxin]-dithiol
- NrdA, Ribonucleotide reductase alpha subunit (COG0209; EC 1.17.4.1): SLIT_RS11190 (WP_041420863.1, 940 aa), SLIT_RS13145 (WP_013030754.1, 946 aa)
  a 2'-deoxyribonucleoside 5'-diphosphate + [thioredoxin]-disulfide + H2O = a ribonucleoside 5'-diphosphate + [thioredoxin]-dithiol
Not found in this genome: Cdd (COG0295), SsnA (COG0402), Upp (COG0035), PyrR (COG2065), Udk (COG0572), DeoA (COG0213), Tdk (COG1435), Udp (COG2820), URH1 (COG1957)

Pathway or system: Pyrimidine salvage.
